prostanoid biosynthetic pathway
Mus musculus, Rat Genome Database Pathway Ontology annotations

Those metabolic reactions involved in the synthesis of prostanoids, a class of eicosanoids that includes several families and which has important roles in the immune and vascular systems.

Identifier: PW:0001243
Parent terms: is a eicosanoid biosynthetic pathway; is a prostanoid metabolic pathway
Child terms with annotated genes: prostaglandin biosynthetic pathway (10); thromboxane biosynthetic pathway (1); prostacyclin biosynthetic pathway (1)
Evidence codes: ISO sequence orthology

Genes annotated directly (2):
- Ptgs1 (prostaglandin-endoperoxide synthase 1): ISO PMID:22679221; ISO PMID:23063076
- Ptgs2 (prostaglandin-endoperoxide synthase 2): ISO PMID:22679221; ISO PMID:23063076

Further genes annotated to more specific terms (12):
- Ptgis (prostaglandin I2 (prostacyclin) synthase)
- Ptges (prostaglandin E synthase)
- Ptgds (prostaglandin D2 synthase (brain))
- Cbr1 (carbonyl reductase 1)
- Hpgds (hematopoietic prostaglandin D synthase)
- Akr1c18 (aldo-keto reductase family 1, member C18)
- Ptges3 (prostaglandin E synthase 3)
- Ptges2 (prostaglandin E synthase 2)
- Prxl2b (peroxiredoxin like 2B)
- Akr1a1 (aldo-keto reductase family 1, member A1)
- Akr1b1 (aldo-keto reductase family 1 member B)
- Tbxas1 (thromboxane A synthase 1, platelet)
